Organism: Rhizobium sophorae. Proteins placed by automatic annotation (unreviewed entries).

Sub-pathway: dimethylallyl diphosphate from (2E)-4-hydroxy-3-methylbutenyl diphosphate
Step 1 of 1: 4-hydroxy-3-methylbut-2-enyl diphosphate reductase (EC 1.17.7.4). Genes: ispH (G9X64_23545, A0A7Y3WGM9)
  isopentenyl diphosphate + 2 oxidized [2Fe-2S]-[ferredoxin] + H2O = (2E)-4-hydroxy-3-methylbut-2-enyl diphosphate + 2 reduced [2Fe-2S]-[ferredoxin] + 2 H(+) [RHEA:24488]
  dimethylallyl diphosphate + 2 oxidized [2Fe-2S]-[ferredoxin] + H2O = (2E)-4-hydroxy-3-methylbut-2-enyl diphosphate + 2 reduced [2Fe-2S]-[ferredoxin] + 2 H(+) [RHEA:24825]

Pathway: dimethylallyl diphosphate biosynthesis (isoprenoid biosynthesis) in Rhizobium sophorae.
